LPS O-antigen biosynthesis in Gynuella sunshinyii YC6258

Class: Bacterial outer membrane biogenesis. Proteins placed by automatic annotation (unreviewed entries).

Member: dTDP-4-dehydrorhamnose reductase (EC 1.1.1.133). Genes: YC6258_00400 (A0A0C5UYQ1), YC6258_04406 (A0A0C5VSW6)
  dTDP-beta-L-rhamnose + NADP(+) = dTDP-4-dehydro-beta-L-rhamnose + NADPH + H(+) [RHEA:21796]
